Organism: Cylindrobasidium torrendii FP15055 ss-10. Proteins placed by automatic annotation (unreviewed entries).

Other members. Genes: CYLTODRAFT_427389 (A0A0D7ATN6), CYLTODRAFT_459150 (A0A0D7AYC0), CYLTODRAFT_490969 (A0A0D7BBW9), CYLTODRAFT_369208 (A0A0D7BPN8), CYLTODRAFT_416699 (A0A0D7BTB6)

Pathway: oxidative phosphorylation (energy metabolism) in Cylindrobasidium torrendii FP15055 ss-10.
